Pathway: RNA polymerase - Epilithonimonas zeae
KEGG pathway eze03020
Organism: Epilithonimonas zeae (Prokaryotes > Bacteria > Bacteroidota > Epilithonimonas)
Genes are placed on KEGG's reference pathway by orthology. The organism may not use every step.
Class: Genetic Information Processing > Transcription

## Genes
  rpoB (KI430_16745): DNA-directed RNA polymerase subunit beta [K03043; EC 2.7.7.6]
  rpoC (KI430_16750): DNA-directed RNA polymerase subunit beta' [K03046; EC 2.7.7.6]
  KI430_10550: DNA-directed RNA polymerase subunit alpha [K03040; EC 2.7.7.6]
